L-kynurenine degradation in Agrococcus carbonis

Class: Amino-acid degradation. Proteins placed by automatic annotation (unreviewed entries).

Sub-pathway: L-alanine and anthranilate from L-kynurenine
Step 1 of 1: kynureninase (EC 3.7.1.3). Genes: SAMN04489719_2389 (A0A1H1SG83)
  L-kynurenine + H2O = anthranilate + L-alanine + H(+) [RHEA:16813]
  3-hydroxy-L-kynurenine + H2O = 3-hydroxyanthranilate + L-alanine + H(+) [RHEA:25143]
